Organism: Arcanobacterium haemolyticum DSM 20595, genome GCF_000092365.1 (Actinomycetota); 11 of 16 orthologous groups of one pathway present.

- RsmA, 16S rRNA A1518 and A1519 N6-dimethyltransferase RsmA/KsgA/DIM1 (COG0030; EC 2.1.1.182): ARCH_RS07985 (WP_013170766.1, 301 aa)
  adenosine(1518)/adenosine(1519) in 16S rRNA + 4 S-adenosyl-L-methionine = N(6)-dimethyladenosine(1518)/N(6)-dimethyladenosine(1519) in 16S rRNA + 4 S-adenosyl-L-homocysteine + 4 H(+)
- RsmB, 16S rRNA C967 or C1407 C5-methylase, RsmB/RsmF family (COG0144; EC 2.1.1.176): ARCH_RS04365 (WP_013170081.1, 484 aa)
  cytidine(967) in 16S rRNA + S-adenosyl-L-methionine = 5-methylcytidine(967) in 16S rRNA + S-adenosyl-L-homocysteine + H(+)
- RsmC, 16S rRNA G1207 or 23S rRNA G1835 methylase RsmC/RlmG (COG2813; EC 2.1.1.172;EC 2.1.1.174): ARCH_RS03320 (WP_013169885.1, 210 aa), ARCH_RS08055 (WP_013170780.1, 368 aa)
  guanosine(1207) in 16S rRNA + S-adenosyl-L-methionine = N(2)-methylguanosine(1207) in 16S rRNA + S-adenosyl-L-homocysteine + H(+); guanosine(1835) in 23S rRNA + S-adenosyl-L-methionine = N(2)-methylguanosine(1835) in 23S rRNA + S-adenosyl-L-homocysteine + H(+)
- RsmD, 16S rRNA G966 N2-methylase RsmD (COG0742; EC 2.1.1.171): ARCH_RS05490 (WP_013170292.1, 187 aa)
  guanosine(966) in 16S rRNA + S-adenosyl-L-methionine = N(2)-methylguanosine(966) in 16S rRNA + S-adenosyl-L-homocysteine + H(+)
- RsmE, 16S rRNA U1498 N3-methylase RsmE (COG1385; EC 2.1.1.193): ARCH_RS04980 (WP_013170195.1, 245 aa)
  uridine(1498) in 16S rRNA + S-adenosyl-L-methionine = N(3)-methyluridine(1498) in 16S rRNA + S-adenosyl-L-homocysteine + H(+)
- RsmG, 16S rRNA G527 N7-methylase RsmG (COG0357; EC 2.1.1.170): ARCH_RS09110 (WP_013170977.1, 216 aa)
  guanosine(527) in 16S rRNA + S-adenosyl-L-methionine = N(7)-methylguanosine(527) in 16S rRNA + S-adenosyl-L-homocysteine
- RmsH, 16S rRNA C1402 N4-methylase RsmH (COG0275; EC 2.1.1.199): ARCH_RS03385 (WP_013169898.1, 336 aa)
  cytidine(1402) in 16S rRNA + S-adenosyl-L-methionine = N(4)-methylcytidine(1402) in 16S rRNA + S-adenosyl-L-homocysteine + H(+)
- RsmI, 16S rRNA C1402 (ribose-2'-O) methylase RsmI (COG0313; EC 2.1.1.198): ARCH_RS08020 (WP_013170773.1, 277 aa)
  cytidine(1402) in 16S rRNA + S-adenosyl-L-methionine = 2'-O-methylcytidine(1402) in 16S rRNA + S-adenosyl-L-homocysteine + H(+)
- RimM, 16S rRNA maturation factor RimM (COG0806): ARCH_RS02900 (WP_013169807.1, 177 aa)
- RsuA, 16S rRNA U516 or 23S rRNA U2605 pseudouridylate synthase RsuA (COG1187; EC 5.4.99.19): ARCH_RS04450 (WP_013170097.1, 251 aa)
  uridine(516) in 16S rRNA = pseudouridine(516) in 16S rRNA
- YbeY, 16S rRNA maturation RNase YbeY (COG0319): ARCH_RS04970 (WP_013170193.1, 170 aa)
Not found in this genome: IMP4 (COG2136), Nop10 (COG2260), Tsr3 (COG2042), GAR1 (COG3277), RlmE (COG0293)

Pathway or system: 16S rRNA modification.
